Organism: Zea mays
Source: MapMan bin assignment (PLAZA 5.0)

Genes assigned to this bin (3):
- Zm00001eb303860
- LOC100274327 (uncharacterized LOC100274327)
- LOC100192475 (import inner membrane translocase subunit TIM50)

MapMan bin: Protein modification > phosphorylation > protein aspartate phosphatase superfamily > FCP phosphatase families > subcluster G phosphatase
Identifier: 18.4.26.1.4
Parent bin: Protein modification > phosphorylation > protein aspartate phosphatase superfamily > FCP phosphatase families
